Organism: Dicentrarchus labrax. Proteins placed by automatic annotation (unreviewed entries).

Other members. Genes: LOC127377636 (A0A8C4GZJ7), uba3 (A0A8C4HU52), nae1 (A0A8C4ICK4)

Pathway: protein neddylation (protein modification) in Dicentrarchus labrax.
